Organism: Brucella tritici. Proteins placed by automatic annotation (unreviewed entries).

Member: alpha,alpha-trehalose-phosphate synthase (UDP-forming) (EC 2.4.1.15). Genes: otsA (F9K91_23635, A0A833FKA8)
  D-glucose 6-phosphate + UDP-alpha-D-glucose = alpha,alpha-trehalose 6-phosphate + UDP + H(+) [RHEA:18889]
Member: trehalose-phosphatase (EC 3.1.3.12). Genes: otsB (F9K91_23630, A0A833CJ10)
  alpha,alpha-trehalose 6-phosphate + H2O = alpha,alpha-trehalose + phosphate [RHEA:23420]

Pathway: trehalose biosynthesis (glycan biosynthesis) in Brucella tritici.
